# Priestia megaterium CK7

Carbohydrate-active enzymes of this genome, by CAZy family (locus or protein name [GenBank protein]).
Taxonomy ID: 1404
Lineage: cellular organisms; Bacteria; Bacillati; Bacillota; Bacilli; Caryophanales; Bacillaceae; Priestia
Glycoside Hydrolases (GH) in 42 proteins; GlycosylTransferases (GT) in 50 proteins; Polysaccharide Lyases (PL) in 1 proteins; Carbohydrate Esterases (CE) in 11 proteins; Carbohydrate-Binding Modules (CBM) in 27 proteins

GH1
  LIT33_08180 [USL26181.1]
  LIT33_16865 (BglA) [USL22942.1]
  LIT33_28120 [USL27477.1]
GH2
  LIT33_10960 [USL26689.1]
GH3
  LIT33_05650 (NagZ) [USL25709.1]
GH4
  LIT33_05245 [USL25630.1]
  LIT33_13910 [USL22378.1]
  LIT33_27410 [USL27333.1]
  LIT33_04035 [USL25400.1]
GH13
  LIT33_07350 [USL26029.1]
  LIT33_26375 [USL24705.1]
  LIT33_03455 [USL25294.1]
  LIT33_12590 [USL26994.1]
  LIT33_04970 (TreC) [USL25576.1]
GH14+CBM20
  LIT33_01830 [USL25029.1]
GH23
  LIT33_03785 [USL25352.1]
GH25
  LIT33_12255 [USL26929.1]
  LIT33_11740 [USL26830.1]
  LIT33_14070 [USL27170.1]
GH31
  LIT33_17235 [USL23010.1]
  LIT33_18310 [USL23201.1]
GH32
  LIT33_07920 [USL26135.1]
  LIT33_08065 [USL27112.1]
  LIT33_19425 [USL23412.1]
GH32+CBM66+CBM38+GH32+CBM66
  LIT33_08105 [USL26169.1]
GH36
  LIT33_02440 [USL25125.1]
GH39
  LIT33_05865 [USL25743.1]
GH42
  LIT33_09710 [USL26450.1]
GH57+GT4
  LIT33_22695 [USL24038.1]
GH68
  LIT33_07915 [USL26134.1]
  LIT33_08075 [USL26163.1]
GH170
  LIT33_04620 [USL25510.1]
  LIT33_05260 [USL25633.1]
  LIT33_27420 [USL27335.1]
GH176
  LIT33_19800 [USL23479.1]
GHnc
  LIT33_30450 [USL27936.1]
GT1
  LIT33_15680 [USL22713.1]
  LIT33_07640 [USL26081.1]
  LIT33_27475 [USL27504.1]
  LIT33_16375 [USL22846.1]
GT2
  LIT33_28725 (fragment) [USL27624.1]
  LIT33_19995 [USL23516.1]
  LIT33_04875 [USL25557.1]
  LIT33_29610 [USL27880.1]
  LIT33_28740 [USL27627.1]
  LIT33_28250 [USL27633.1]
  LIT33_05765 [USL25727.1]
  LIT33_10200 [USL26542.1]
  LIT33_14875 [USL22561.1]
  LIT33_27965 [USL27450.1]
  LIT33_26275 [USL24687.1]
  LIT33_28265 [USL27636.1]
  LIT33_10685 [USL26635.1]
  LIT33_05760 [USL25726.1]
  LIT33_19280 (PgaC) [USL23384.1]
  LIT33_28525 [USL27590.1]
GT2+GT2
  LIT33_19555 [USL23435.1]
  LIT33_19545 [USL23433.1]
GT4
  LIT33_05820 [USL25735.1]
  LIT33_26270 [USL24686.1]
  LIT33_05750 [USL27089.1]
  LIT33_05830 [USL25737.1]
  LIT33_28650 [USL27613.1]
  LIT33_07100 (BshA) [USL25980.1]
  LIT33_24440 [USL24363.1]
  LIT33_28255 [USL27634.1]
  LIT33_05835 [USL25738.1]
  LIT33_05740 [USL25723.1]
GT5
  LIT33_24620 (GlgA) [USL24395.1]
GT26
  LIT33_25805 [USL24596.1]
GT28
  LIT33_15285 [USL22636.1]
  LIT33_25280 [USL24498.1]
  LIT33_14955 [USL22577.1]
  LIT33_08555 [USL26245.1]
GT35
  LIT33_24615 [USL24394.1]
GT51
  LIT33_07175 [USL25995.1]
  LIT33_03145 [USL25254.1]
  LIT33_14975 [USL22581.1]
  LIT33_26135 [USL24660.1]
GT119
  LIT33_20245 [USL23566.1]
  LIT33_21530 (SpovE) [USL23812.1]
  LIT33_27920 (FtsW) [USL27441.1]
  LIT33_07005 [USL25961.1]
  LIT33_31520 [USL28163.1]
GTnc
  LIT33_05745 [USL25724.1]
PL9
  LIT33_08895 (fragment) [USL26310.1]
CE4
  LIT33_00880 (PdaB) [USL24884.1]
  LIT33_10245 [USL26551.1]
  LIT33_10030 [USL26510.1]
  LIT33_08560 [USL26246.1]
  LIT33_09955 [USL26495.1]
  LIT33_19600 [USL23442.1]
  LIT33_20860 [USL23681.1]
  LIT33_19270 [USL23382.1]
  LIT33_01990 (PdaA) [USL25059.1]
CE9
  LIT33_06060 (NagA) [USL25780.1]
CE14
  LIT33_07095 (Bshb1) [USL25979.1]
CBM41+CBM41+CBM48+GH13
  LIT33_10275 (PulA) [USL26557.1]
CBM50
  LIT33_13760 [USL27164.1]
  LIT33_23545 (SpoviD) [USL24194.1]
  LIT33_20065 (SafA) [USL23530.1]
  LIT33_10840 [USL26666.1]
  LIT33_20625 [USL23639.1]
  LIT33_21975 [USL23900.1]
  LIT33_23390 (SafA) [USL24163.1]
  LIT33_06755 [USL25913.1]
  LIT33_14940 [USL22574.1]
  LIT33_06595 [USL25881.1]
CBM50+CBM50
  LIT33_16080 [USL22793.1]
  LIT33_15840 [USL22745.1]
  LIT33_14945 [USL22575.1]
  LIT33_02535 [USL25140.1]
CBM50+CBM50+CBM50
  LIT33_11510 [USL26785.1]
  LIT33_25830 [USL24601.1]
CBM50+CBM50+GH18
  LIT33_00105 [USL24757.1]
  LIT33_08825 [USL26296.1]
  LIT33_07635 [USL26080.1]
CBM68+CBM48+GH13
  LIT33_24325 (PulA) [USL24341.1]
CBMnc+GH13
  LIT33_24635 (GlgB) [USL24398.1]